Organism: Thermoactinomyces daqus. Proteins placed by automatic annotation (unreviewed entries).

Sub-pathway: CoA from (R)-pantothenate
Step 1 of 5: pantothenate kinase (EC 2.7.1.33). Genes: coaX (H1164_05865, A0A7W2AI74)
  (R)-pantothenate + ATP = (R)-4'-phosphopantothenate + ADP + H(+) [RHEA:16373]
Step 3 of 5: phosphopantothenoylcysteine decarboxylase (EC 4.1.1.36); phosphopantothenate--cysteine ligase (CTP) (EC 6.3.2.5). Genes: coaBC (H1164_06165, A0A7W2AGT0)
  N-[(R)-4-phosphopantothenoyl]-L-cysteine + H(+) = (R)-4'-phosphopantetheine + CO2 [RHEA:16793]
  (R)-4'-phosphopantothenate + L-cysteine + CTP = N-[(R)-4-phosphopantothenoyl]-L-cysteine + CMP + diphosphate + H(+) [RHEA:19397]
Step 4 of 5: pantetheine-phosphate adenylyltransferase (EC 2.7.7.3). Genes: coaD (H1164_14230, A0A7W1XCA7)
  (R)-4'-phosphopantetheine + ATP + H(+) = 3'-dephospho-CoA + diphosphate [RHEA:19801]
Step 5 of 5: dephospho-CoA kinase (EC 2.7.1.24). Genes: coaE (H1164_01430, A0A7W1X7P9)
  3'-dephospho-CoA + ATP = ADP + CoA + H(+) [RHEA:18245]

Pathway: coenzyme A biosynthesis (cofactor biosynthesis) in Thermoactinomyces daqus.
